A KEGG organism pathway
Organism: Nicotiana tomentosiformis (Eukaryotes > Plants > Eudicots > Nightshade family)
The steps and any description are KEGG's general ones. This genome's genes are matched to them by orthology.

Reaction sequence 1:
Step 1: L-Glutamate => 4-Aminobutanoate. L-Glutamate <=> 4-Aminobutanoate + CO2 (R00261, EC 4.1.1.15). Catalysed by glutamate decarboxylase: 104108830, 104108891, 104110227, 104121151.
Step 2: 4-Aminobutanoate <=> Succinate semialdehyde. 4-Aminobutanoate + Pyruvate <=> Succinate semialdehyde + L-Alanine (R10178, EC 2.6.1.96). Catalysed by 4-aminobutyrate---pyruvate transaminase: 104094231, 104104015, 104088989.
Step 3: Succinate semialdehyde => Succinate. Succinate semialdehyde + NAD+ + H2O <=> Succinate + NADH + H+ (R00713, EC 1.2.1.24). Catalysed by succinate-semialdehyde dehydrogenase, mitochondrial: 104088088.

Reaction sequence 2 (genes listed for only part of it):
Step 1: Acetyl-CoA <=> Acetoacetyl-CoA. 2 Acetyl-CoA <=> CoA + Acetoacetyl-CoA (R00238, EC 2.3.1.9). Catalysed by acetyl-CoA C-acetyltransferase: 104102452, 104088023.
Step 2: Acetoacetyl-CoA + Acetyl-CoA => (S)-3-Hydroxy-3-methylglutaryl-CoA. (S)-3-Hydroxy-3-methylglutaryl-CoA + CoA <=> Acetyl-CoA + H2O + Acetoacetyl-CoA (R01978, EC 2.3.3.10). Catalysed by hydroxymethylglutaryl-CoA synthase: 104107138, 104117600, 104093424.
Step 3: (S)-3-Hydroxy-3-methylglutaryl-CoA => Acetoacetate + Acetyl-CoA. (S)-3-Hydroxy-3-methylglutaryl-CoA <=> Acetyl-CoA + Acetoacetate (R01360, EC 4.1.3.4). Catalysed by hydroxymethylglutaryl-CoA lyase: 104120156, 104085684.
Step 4: Acetoacetate <=> (R)-3-Hydroxybutanoate. Reaction R01361. No gene is listed for this step.
Step 5: From the product of step 3: Acetoacetate => Acetone. Reaction R01366. No gene is listed for this step.

Further reactions:
Pyruvate => (S)-2-Acetolactate. (S)-2-Acetolactate + CO2 <=> 2 Pyruvate (R00226, EC 2.2.1.6). Catalysed by acetolactate synthase I/II/III large subunit: 104108254, 104105070; acetolactate synthase I/III small subunit: 104099444, 104116243.
Butanoic acid => Butanoyl-CoA. ATP + Butanoic acid + CoA <=> AMP + Diphosphate + Butanoyl-CoA (R01176, EC 6.2.1.2). Catalysed by acetate/butyrate---CoA ligase: 104087598, 104111985.
Crotonoyl-CoA <=> (S)-3-Hydroxybutanoyl-CoA. (S)-3-Hydroxybutanoyl-CoA <=> Crotonoyl-CoA + H2O (R03026, EC 4.2.1.17). Catalysed by enoyl-CoA hydratase: 104110431.
(S)-3-Hydroxybutanoyl-CoA <=> Acetoacetyl-CoA. (S)-3-Hydroxybutanoyl-CoA + NADP+ <=> Acetoacetyl-CoA + NADPH + H+ (R01976, EC 1.1.1.157). Catalysed by 3-hydroxybutyryl-CoA dehydrogenase: 104087174.
2-Oxoglutarate => 2-Hydroxyglutarate. 2-Hydroxyglutarate + FAD <=> 2-Oxoglutarate + FADH2 (R03534, EC 1.1.99.2). Catalysed by 2-hydroxyglutarate dehydrogenase: 104092698.
4-Hydroxybutanoic acid <=> Succinate semialdehyde. 4-Hydroxybutanoic acid + NADP+ <=> Succinate semialdehyde + H+ + NADPH (R09281, EC 1.1.1.-). Catalysed by glyoxylate/succinic semialdehyde reductase: 104108864, 104105566.

This pathway is Butanoate metabolism - Nicotiana tomentosiformis.
KEGG pathway nto00650
Class: Metabolism > Carbohydrate metabolism

Modules complete in this genome:
GABA (gamma-Aminobutyrate) shunt (M00027)
